L-cysteine biosynthesis in Arenimonas metalli CF5-1

Class: Amino-acid biosynthesis. Proteins placed by automatic annotation (unreviewed entries).

Sub-pathway: L-cysteine from L-serine
Step 1 of 2. Genes: N787_00425 (A0A091B742)
  succinyl-CoA + L-serine = O-succinyl-L-serine + CoA [RHEA:52820]
Step 2 of 2: cysteine synthase (EC 2.5.1.47). Genes: N787_04070 (A0A091ARV0)
  O-acetyl-L-serine + hydrogen sulfide = L-cysteine + acetate [RHEA:14829]
